Organism: Zoysia japonica ssp. nagirizaki
Source: MapMan bin assignment (PLAZA 5.0)

Bifunctional 6-phosphofructo-2-kinase and fructose-2,6-bisphosphatase (1):
Zjn_sc00024.1.g01550.1.sm.mkhc

MapMan bin: Carbohydrate metabolism > sucrose metabolism > regulation of sucrose/starch partitioning
Identifier: 3.1.5
Parent bin: Carbohydrate metabolism > sucrose metabolism
Child terms with annotated genes: Carbohydrate metabolism > sucrose metabolism > regulation of sucrose/starch partitioning > bifunctional 6-phosphofructo-2-kinase and fructose-2,6-bisphosphatase (1)
